Regulon: Migut.H00128 targets
Species: Mimulus guttatus
Database: PlantRegMap
Method: promoter motif matches that lie in conserved elements or pass the FunTFBS conservation filter

Targets with a functional binding site (FunTFBS) (4):
Migut.A00155, Migut.E01720, Migut.A00611, Migut.L00582

Targets with a motif in a conserved element (18):
Migut.A00227, Migut.I00757, Migut.A00123, Migut.M01538, Migut.N02671, Migut.H02080, Migut.D00740, Migut.N00241, Migut.O00019, Migut.B00777, Migut.A00698, Migut.N00613, Migut.F00483, Migut.M00270, Migut.N01646, Migut.N03271, Migut.O00411, Migut.G00532
